Methionine Metabolism in Aquisalimonas asiatica CGMCC 1 6291
Subsystem of EMBL GEMs Aquisalimonas asiatica CGMCC 1 6291, a genome-scale metabolic model of Aquisalimonas asiatica CGMCC 1 6291. It holds 16 reactions and 17 genes.
The model file names no subsystems; reactions are grouped by the subsystem or pathway that their identifiers have in BiGG, VMH, KEGG or MetaCyc, so a group may be only a fragment of its pathway.

- Acetyl-CoA + L-Homoserine <-> Coenzyme A + O Acetyl L homoserine in the cytosol. Homoserine O trans acetylase (EC 2.3.1.31), encoded by WP_091639354.1 or WP_091646301.1 or (WP_091643856.1 and WP_091644098.1).
- Hydrogen sulfide + O Acetyl L homoserine -> Acetate + H+ + L-Homocysteine in the cytosol. O acetylhomoserine  thiol  lyase (EC 2.5.1.49), encoded by WP_091641742.1 or WP_091646301.1.
- S-Adenosyl-L-homocysteine + H2O <-> Adenosine + L-Homocysteine in the cytosol. Adenosylhomocysteinase (EC 3.3.1.1), encoded by WP_091643943.1.
- S-Adenosyl-L-methionine + L-Homocysteine -> S-Adenosyl-L-homocysteine + H+ + L-Methionine in the cytosol. Homocysteine S-methyltransferase (EC 2.1.1.10), encoded by WP_091645963.1.
- ATP + H2O + L-Methionine -> S-Adenosyl-L-methionine + Phosphate + Diphosphate in the cytosol. Methionine adenosyltransferase (EC 2.5.1.6), encoded by WP_091643945.1.
- H2O + L-Methionine -> 2-Oxobutanoate + Ammonium + Methanethiol in the cytosol. Methionine g lyase (EC 4.4.1.11), encoded by WP_091640658.1.
- Hydrogen peroxide + L-Methionine -> H2O + L-Methionine Sulfoxide in the cytosol. Methionine oxidation (spontaneous), spontaneous (no gene).
- L-Methionine Sulfoxide + Reduced thioredoxin -> H2O + L-Methionine + Oxidized thioredoxin in the cytosol. L-methionine-S-oxide reductase (EC 1.8.4.14), encoded by WP_091644250.1 or (WP_091642195.1 and WP_091644250.1) or (WP_091644250.1 and WP_091646225.1).
- Hydrogen peroxide + L-Methionine -> H2O + L-methionine-R-sulfoxide in the cytosol. Methionine oxidation 2 (spontaneous), spontaneous (no gene).
- L-methionine-R-sulfoxide + Reduced thioredoxin -> H2O + L-Methionine + Oxidized thioredoxin in the cytosol. L-methionine-R-sulfoxide reductase (EC 1.8.4.14), encoded by WP_091646340.1 or (WP_091638968.1 and WP_091646340.1) or (WP_091642195.1 and WP_091646340.1) or (WP_091646225.1 and WP_091646340.1).
- 5-Methyltetrahydrofolate + L-Homocysteine -> H+ + L-Methionine + 5,6,7,8-Tetrahydrofolate in the cytosol. Methionine synthase (EC 2.1.1.13), encoded by WP_091641436.1 or WP_091641750.1 or WP_091645963.1.
- 5-Methyltetrahydrofolate + L-Homocysteine -> L-Methionine + 5,6,7,8-Tetrahydrofolate in the cytosol. METS (EC 2.1.1.13), encoded by WP_091641436.1 or WP_091641750.1.
- L-Homoserine + Succinyl-CoA -> Coenzyme A + O-Succinyl-L-homoserine in the cytosol. Homoserine O-succinyltransferase (EC 2.3.1.46), no gene assigned.
- L-Cysteine + O-Succinyl-L-homoserine -> L-Cystathionine + H+ + Succinate in the cytosol. O-succinylhomoserine lyase (L-cysteine) (EC 2.5.1.48), encoded by WP_091646301.1.
- L-Cystathionine + H2O -> L-Homocysteine + Ammonium + Pyruvate in the cytosol. Cystathionine b-lyase (EC 4.4.1.8), encoded by WP_091639092.1.
- Hydrogen sulfide + O-Succinyl-L-homoserine -> H+ + L-Homocysteine + Succinate in the cytosol. O-succinylhomoserine lyase (H2S) (EC 2.5.1.48), encoded by WP_091646301.1.

Genes: WP_091643943.1, WP_091641742.1, WP_091646301.1, WP_091639092.1, WP_091645963.1, WP_091639354.1, WP_091643856.1, WP_091644098.1, WP_091643945.1, WP_091640658.1, WP_091641436.1, WP_091641750.1, WP_091644250.1, WP_091642195.1, WP_091646225.1, WP_091646340.1, WP_091638968.1